Pathway: Glycerophospholipid metabolism - Bordetella genomosp. 8
KEGG pathway bgv00564
Organism: Bordetella genomosp. 8 (Prokaryotes > Bacteria > Betaproteobacteria > Bordetella)
The steps and any description are KEGG's general ones. This genome's genes are matched to them by orthology.
Class: Metabolism > Lipid metabolism

## Phosphatidylethanolamine (PE) biosynthesis, PA => PS => PE (module M00093, complete in this genome)
1. Phosphatidate => CDP-diacylglycerol. CTP + Phosphatidate <=> Diphosphate + CDP-diacylglycerol (R01799, EC 2.7.7.41). Catalysed by phosphatidate cytidylyltransferase: CAL12_12140.
2. CDP-diacylglycerol => Phosphatidylserine. CDP-diacylglycerol + L-Serine <=> CMP + Phosphatidylserine (R01800, EC 2.7.8.8). Catalysed by CDP-diacylglycerol---serine O-phosphatidyltransferase: CAL12_20925.
3. Phosphatidylserine => Phosphatidylethanolamine. Phosphatidylserine <=> Phosphatidylethanolamine + CO2 (R02055, EC 4.1.1.65). Catalysed by phosphatidylserine decarboxylase: CAL12_20930.

## Further reactions
* 1,2-Diacyl-sn-glycerol => Phosphatidate. ATP + 1,2-Diacyl-sn-glycerol <=> ADP + Phosphatidate (R02240, EC 2.7.1.107). Catalysed by diacylglycerol kinase (ATP): CAL12_03000.
* Phosphatidylcholine => Choline phosphate + 1,2-Diacyl-sn-glycerol. Phosphatidylcholine + H2O <=> 1,2-Diacyl-sn-glycerol + Choline phosphate (R01312, EC 3.1.4.3). Catalysed by phospholipase C: CAL12_09915, CAL12_11185, CAL12_16020.
* sn-Glycero-3-phosphocholine => sn-Glycerol 3-phosphate + Choline. sn-Glycero-3-phosphocholine + H2O <=> Choline + sn-Glycerol 3-phosphate (R01030, EC 3.1.4.46). Catalysed by glycerophosphoryl diester phosphodiesterase: CAL12_03990, CAL12_15755.
* sn-Glycerol 3-phosphate <=> Glycerone phosphate. sn-Glycerol 3-phosphate + NAD+ <=> Glycerone phosphate + NADH + H+ (R00842, EC 1.1.1.94). Catalysed by glycerol-3-phosphate dehydrogenase (NAD(P)+): CAL12_26210.
* 1-Acyl-sn-glycerol 3-phosphate => Phosphatidate. Phosphatidate + CoA <=> 1-Acyl-sn-glycerol 3-phosphate + Acyl-CoA (R02241, EC 2.3.1.51). Catalysed by 1-acyl-sn-glycerol-3-phosphate acyltransferase: CAL12_06340, CAL12_24950.
* sn-Glycerol 3-phosphate <=> Glycerone phosphate. sn-Glycerol 3-phosphate + NADP+ <=> Glycerone phosphate + NADPH + H+ (R00844, EC 1.1.1.94). Catalysed by glycerol-3-phosphate dehydrogenase (NAD(P)+): CAL12_26210.
* sn-Glycerol 3-phosphate <=> Glycerone phosphate. sn-Glycerol 3-phosphate + FAD <=> Glycerone phosphate + FADH2 (R00848, EC 1.1.5.3). Catalysed by glycerol-3-phosphate dehydrogenase: CAL12_10980.
* sn-Glycerol 3-phosphate => 1-Acyl-sn-glycerol 3-phosphate. Acyl phosphate + sn-Glycerol 3-phosphate <=> 1-Acyl-sn-glycerol 3-phosphate + Orthophosphate (R12241, EC 2.3.1.275). Catalysed by acyl phosphate:glycerol-3-phosphate acyltransferase: CAL12_15985.
* Phosphatidylethanolamine => Ethanolamine phosphate + 1,2-Diacyl-sn-glycerol. Phosphatidylethanolamine + H2O <=> 1,2-Diacyl-sn-glycerol + Ethanolamine phosphate (R02052, EC 3.1.4.3). Catalysed by phospholipase C: CAL12_09915, CAL12_11185, CAL12_16020.
* sn-Glycero-3-phosphoethanolamine => Ethanolamine + sn-Glycerol 3-phosphate. sn-Glycero-3-phosphoethanolamine + H2O <=> Ethanolamine + sn-Glycerol 3-phosphate (R01470, EC 3.1.4.46). Catalysed by glycerophosphoryl diester phosphodiesterase: CAL12_03990, CAL12_15755.
* CDP-diacylglycerol => Phosphatidate. CDP-diacylglycerol + H2O <=> CMP + Phosphatidate (R01797, EC 3.6.1.26). Catalysed by CDP-diacylglycerol pyrophosphatase: CAL12_26605.
* CDP-diacylglycerol => Phosphatidylglycerophosphate. CDP-diacylglycerol + sn-Glycerol 3-phosphate <=> CMP + Phosphatidylglycerophosphate (R01801, EC 2.7.8.5). Catalysed by CDP-diacylglycerol---glycerol-3-phosphate 3-phosphatidyltransferase: CAL12_08890.
* Phosphatidylglycerophosphate => Phosphatidylglycerol. Phosphatidylglycerophosphate + H2O <=> Phosphatidylglycerol + Orthophosphate (R02029, EC 3.1.3.27). Catalysed by phosphatidylglycerophosphatase A: CAL12_02980.
* Phosphatidylglycerol => 1,2-Diacyl-sn-glycerol + 1,2-Diacyl-sn-glycerol. Phosphatidylglycerol + H2O <=> 1,2-Diacyl-sn-glycerol + sn-Glycerol 3-phosphate (R02027, EC 3.1.4.3). Catalysed by phospholipase C: CAL12_09915, CAL12_11185, CAL12_16020.
* Phosphatidylglycerol => Cardiolipin. 2 Phosphatidylglycerol <=> Cardiolipin + Glycerol (R07390, EC 2.7.8.-). Catalysed by cardiolipin synthase A/B: CAL12_07060, CAL12_08590, CAL12_17660, CAL12_27045.

## Modules complete in this genome
* Phosphatidylethanolamine (PE) biosynthesis, PA => PS => PE (M00093)
